Tetrahydrofolate biosynthesis in Lentibacillus halodurans

Class: Cofactor biosynthesis. Proteins placed by automatic annotation (unreviewed entries).

Sub-pathway: 2-amino-4-hydroxy-6-hydroxymethyl-7,8-dihydropteridine diphosphate from 7,8-dihydroneopterin triphosphate
Step 3 of 4: dihydroneopterin aldolase (EC 4.1.2.25). Genes: SAMN04488072_11584 (A0A1I1A240)
  7,8-dihydroneopterin = 6-hydroxymethyl-7,8-dihydropterin + glycolaldehyde [RHEA:10540]
Step 4 of 4: 2-amino-4-hydroxy-6-hydroxymethyldihydropteridine diphosphokinase (EC 2.7.6.3). Genes: SAMN04488072_11585 (A0A1I1A1W9)
  6-hydroxymethyl-7,8-dihydropterin + ATP = (7,8-dihydropterin-6-yl)methyl diphosphate + AMP + H(+) [RHEA:11412]

Sub-pathway: 7,8-dihydrofolate from 2-amino-4-hydroxy-6-hydroxymethyl-7,8-dihydropteridine diphosphate and 4-aminobenzoate
Step 1 of 2: dihydropteroate synthase (EC 2.5.1.15). Genes: SAMN04488072_11583 (A0A1I1A3P1)
  (7,8-dihydropterin-6-yl)methyl diphosphate + 4-aminobenzoate = 7,8-dihydropteroate + diphosphate [RHEA:19949]

Sub-pathway: 5,6,7,8-tetrahydrofolate from 7,8-dihydrofolate
Step 1 of 1: dihydrofolate reductase (EC 1.5.1.3). Genes: SAMN04488072_101365 (A0A1I0VDY7)
  (6S)-5,6,7,8-tetrahydrofolate + NADP(+) = 7,8-dihydrofolate + NADPH + H(+) [RHEA:15009]
